Pathway: Galactose metabolism - Thermofilum pendens
KEGG pathway tpe00052
Organism: Thermofilum pendens (Prokaryotes > Archaea > Thermoproteota > Thermofilum)
The steps and any description are KEGG's general ones. This genome's genes are matched to them by orthology.
Class: Metabolism > Carbohydrate metabolism

## UDP-Gal biosynthesis, Gal => UDP-Gal (module M00554, complete in this genome)
1. alpha-D-Galactose => alpha-D-Galactose 1-phosphate. ATP + alpha-D-Galactose <=> ADP + alpha-D-Galactose 1-phosphate (R01092, EC 2.7.1.6). Catalysed by galactokinase: Tpen_1114.
2. alpha-D-Galactose 1-phosphate <=> UDP-alpha-D-galactose. UDP-glucose + alpha-D-Galactose 1-phosphate <=> D-Glucose 1-phosphate + UDP-alpha-D-galactose (R00955, EC 2.7.7.12). Catalysed by UDPglucose--hexose-1-phosphate uridylyltransferase: Tpen_1112.

## Further reactions
* UDP-alpha-D-galactose <=> UDP-glucose. UDP-glucose <=> UDP-alpha-D-galactose (R00291, EC 5.1.3.2). Catalysed by UDP-glucose 4-epimerase: Tpen_1169, Tpen_0031.
* Lactose => alpha-D-Glucose + D-Galactose. Lactose + H2O <=> alpha-D-Glucose + D-Galactose (R01678, EC 3.2.1.23). Catalysed by beta-galactosidase: Tpen_1675, Tpen_1110.
* alpha-D-Glucose <=> alpha-D-Glucose 6-phosphate. ATP + alpha-D-Glucose <=> ADP + alpha-D-Glucose 6-phosphate (R01786, EC 2.7.1.2). Catalysed by glucokinase: Tpen_0901.
* Galactan => D-Galactose. Galactan + H2O <=> D-Galactose + Galactan (R01105, EC 3.2.1.23). Catalysed by beta-galactosidase: Tpen_1675, Tpen_1110.
* D-Glucose 1-phosphate <=> UDP-glucose. UTP + D-Glucose 1-phosphate <=> Diphosphate + UDP-glucose (R00289, EC 2.7.7.9). Catalysed by UTP--glucose-1-phosphate uridylyltransferase: Tpen_1720, Tpen_1829.

## Modules complete in this genome
* UDP-Gal biosynthesis, Gal => UDP-Gal (M00554)
